Organism: Photobacterium chitinilyticum. Proteins placed by automatic annotation (unreviewed entries).

Sub-pathway: ppGpp from GDP
Step 1 of 1: guanosine-3',5'-bis(diphosphate) 3'-diphosphatase (EC 3.1.7.2). Genes: EDI28_17135 (A0A3S3QZS7)
  guanosine 3',5'-bis(diphosphate) + H2O = GDP + diphosphate + H(+) [RHEA:14253]

Sub-pathway: ppGpp from GTP
Step 2 of 2: guanosine-5'-triphosphate,3'-diphosphate diphosphatase (EC 3.6.1.40). Genes: gppA (EDI28_16675, A0A3S3RZJ9)
  guanosine 3'-diphosphate 5'-triphosphate + H2O = guanosine 3',5'-bis(diphosphate) + phosphate + H(+) [RHEA:13073]

Pathway: ppGpp biosynthesis (purine metabolism) in Photobacterium chitinilyticum.
